MapMan bin: Cytoskeleton organisation > actin and tubulin folding > post-CCT Tubulin folding pathway > TFC tubulin folding cofactors > cofactor (TFC-E)
Species: Panicum hallii
Database: MapMan bin assignment (PLAZA 5.0)
Identifier: 20.3.3.1.5
Parent bin: Cytoskeleton organisation > actin and tubulin folding > post-CCT Tubulin folding pathway > TFC tubulin folding cofactors

Genes assigned to this bin (1):
- Pahal.3G086000
